Tetrahydrofolate biosynthesis in Stieleria bergensis

Class: Cofactor biosynthesis. Proteins placed by automatic annotation (unreviewed entries).

Sub-pathway: 7,8-dihydrofolate from 2-amino-4-hydroxy-6-hydroxymethyl-7,8-dihydropteridine diphosphate and 4-aminobenzoate
Step 1 of 2: dihydropteroate synthase (EC 2.5.1.15). Genes: folP (SV7mr_43740, A0A517T0H8)
  (7,8-dihydropterin-6-yl)methyl diphosphate + 4-aminobenzoate = 7,8-dihydropteroate + diphosphate [RHEA:19949]

Sub-pathway: 5,6,7,8-tetrahydrofolate from 7,8-dihydrofolate
Step 1 of 1: dihydrofolate reductase (EC 1.5.1.3). Genes: dhfrIII (SV7mr_40080, A0A517SZG9)
  (6S)-5,6,7,8-tetrahydrofolate + NADP(+) = 7,8-dihydrofolate + NADPH + H(+) [RHEA:15009]

Not placed at a step:
Other members. Genes: folK (SV7mr_33930, A0A517SXI6)
